EMBL GEMs Shewanella colwelliana ATCC 39565: Lysine metabolism
Organism: Shewanella colwelliana ATCC 39565
6 reactions and 5 genes.
The model file names no subsystems; reactions are grouped by the subsystem or pathway that their identifiers have in BiGG, VMH, KEGG or MetaCyc, so a group may be only a fragment of its pathway.

reaction | equation | compartment | EC | gene rule | PMID
LYSMO: Lysine oxygenase | L-Lysine + O2 -> CO2 + H+ + H2O + 5-Aminopentanamide | cytosol | 1.13.12.2 | - | -
APENTAMAH | H2O + 5-Aminopentanamide -> 5-Aminopentanoate + Ammonia | cytosol | 3.5.1.30 | - | -
APTNAT: 5-aminopentanoate:2-oxoglutarate aminotransferase | 2-Oxoglutarate + 5-Aminopentanoate <-> L-Glutamate + 5-Oxopentanoate | cytosol | 2.6.1.48 | WP_028763737.1 | -
OXPTNDH: Glutarate-semialdehyde:NAD+ oxidoreductase | H2O + NAD+ + 5-Oxopentanoate -> 2 H+ + NADH + Glutarate | cytosol | 1.2.1.20 | cspE or WP_028763736.1 | -
GLCOAS: Glutaryl-CoA synthetase | ATP + CoA + Glutarate -> ADP + Phosphate + Glutaryl-CoA | cytosol | 6.2.1.6 | WP_028764888.1 | -
GLUTCOADHc: Glutaryl-CoA dehydrogenase (citosol) | FAD + H+ + Glutaryl-CoA -> Crotonoyl-CoA + CO2 + FADH2 | cytosol | 1.3.99.7 | WP_028762363.1 | -

Genes: WP_028763737.1, WP_028764888.1, WP_028762363.1, cspE, WP_028763736.1